Organism: Olleya Bg11-27, genome GCF_002831645.1 (Bacteroidota); 11 of 21 orthologous groups of one pathway present.

- SUI1, Translation initiation factor 1 (eIF-1/SUI1) (COG0023): CW732_RS12420 (WP_101018534.1, 108 aa)
- TufA, Translation elongation factor EF-Tu, a GTPase (COG0050): CW732_RS07640 (WP_101017449.1, 395 aa)
- Pth, Peptidyl-tRNA hydrolase (COG0193; EC 3.1.1.29): CW732_RS05075 (WP_101016471.1, 210 aa)
- PrfA, Protein chain release factor RF1 (COG0216): CW732_RS17460 (WP_101020037.1, 358 aa)
- Efp, Translation elongation factor P (EF-P)/translation initiation factor 5A (eIF-5A) (COG0231): CW732_RS13495 (WP_101018729.1, 188 aa)
- Tsf, Translation elongation factor EF-Ts (COG0264): CW732_RS05480 (WP_101016632.1, 319 aa)
- InfC, Translation initiation factor IF-3 (COG0290): CW732_RS09685 (WP_256935332.1, 169 aa)
- FusA, Translation elongation factor EF-G, a GTPase (COG0480): CW732_RS18080 (WP_101020257.1, 708 aa)
- InfB, Translation initiation factor IF-2, a GTPase (COG0532): CW732_RS00840 (WP_101015377.1, 940 aa)
- PrfB, Protein chain release factor PrfB (COG1186): CW732_RS02535 (WP_101015689.1, 231 aa), CW732_RS04840 (WP_101016387.1, 135 aa), CW732_RS13910 (WP_157814164.1, 369 aa)
- PrfC, Peptide chain release factor RF-3 (COG4108): CW732_RS07695 (WP_101017475.1, 529 aa)
Not found in this genome: InfA (COG0361), SUI2 (COG1093), GCD2 (COG1184), eRF1 (COG1503), GCD7 (COG1601), TIF6 (COG1976), EFB1 (COG2092), SelB (COG3276), TEF1 (COG5256), GCD11 (COG5257)

Pathway or system: Translation factors.
